RNA processing > pre-mRNA splicing > spliceosome-associated non-snRNP factor activities
Beta vulgaris, MapMan bin assignment (PLAZA 5.0)

Identifier: 16.2.6
Parent bin: RNA processing > pre-mRNA splicing
Child terms with annotated genes: RNA processing > pre-mRNA splicing > spliceosome-associated non-snRNP factor activities > splicing factor (SR30/34) (4); RNA processing > pre-mRNA splicing > spliceosome-associated non-snRNP factor activities > SMU splicing factor complex (4); RNA processing > pre-mRNA splicing > spliceosome-associated non-snRNP factor activities > splicing factor (SCL28/30/33) (2); RNA processing > pre-mRNA splicing > spliceosome-associated non-snRNP factor activities > splicing factor (RS31/40/41) (3); RNA processing > pre-mRNA splicing > spliceosome-associated non-snRNP factor activities > splicing factor (RSZ21/22) (2); RNA processing > pre-mRNA splicing > spliceosome-associated non-snRNP factor activities > splicing factor (RSZ32/33) (1); RNA processing > pre-mRNA splicing > spliceosome-associated non-snRNP factor activities > splicing factor (NSR) (3); RNA processing > pre-mRNA splicing > spliceosome-associated non-snRNP factor activities > splicing factor (PTB) (2); RNA processing > pre-mRNA splicing > spliceosome-associated non-snRNP factor activities > splicing regulatory kinase (PRP4K) (1); RNA processing > pre-mRNA splicing > spliceosome-associated non-snRNP factor activities > splicing factor (SLU7) (4)

RNA processing > pre-mRNA splicing > spliceosome-associated non-snRNP factor activities > splicing factor (SR30/34) (4):
EL10Ac1g00189, EL10Ac3g05187, EL10Ac4g09907, EL10Ac7g17497

RNA processing > pre-mRNA splicing > spliceosome-associated non-snRNP factor activities > SMU splicing factor complex (4):
EL10Ac4g09573, EL10Ac4g09638, EL10Ac4g09640, EL10Ac4g09644

RNA processing > pre-mRNA splicing > spliceosome-associated non-snRNP factor activities > splicing factor (SCL28/30/33) (2):
EL10Ac2g04740, EL10Ac4g10368

RNA processing > pre-mRNA splicing > spliceosome-associated non-snRNP factor activities > splicing factor (RS31/40/41) (3):
EL10Ac1g00979 EL10Ac3g05690 EL10Ac1g00226

RNA processing > pre-mRNA splicing > spliceosome-associated non-snRNP factor activities > splicing factor (RSZ21/22) (2):
EL10Ac2g02418 EL10Ac6g13653

RNA processing > pre-mRNA splicing > spliceosome-associated non-snRNP factor activities > splicing factor (RSZ32/33) (1):
EL10Ac2g03513

RNA processing > pre-mRNA splicing > spliceosome-associated non-snRNP factor activities > splicing factor (NSR) (3):
EL10Ac1g01510, EL10Ac3g05226, EL10Ac4g09479

RNA processing > pre-mRNA splicing > spliceosome-associated non-snRNP factor activities > splicing factor (PTB) (2):
EL10Ac2g02997, EL10Ac3g05341

RNA processing > pre-mRNA splicing > spliceosome-associated non-snRNP factor activities > splicing regulatory kinase (PRP4K) (1):
EL10Ac6g14439

RNA processing > pre-mRNA splicing > spliceosome-associated non-snRNP factor activities > splicing factor (SLU7) (4):
EL10Ac2g04501 EL10Ac2g04687 EL10Ac4g07698 EL10Ac5g10400
